Amino acid metabolism > biosynthesis > glutamate family > glutamate-derived amino acids > gamma-aminobutyrate (GABA)
Elaeis guineensis, MapMan bin assignment (PLAZA 5.0)

Identifier: 4.1.1.1.3
Parent bin: Amino acid metabolism > biosynthesis > glutamate family > glutamate-derived amino acids
Child terms with annotated genes: Amino acid metabolism > biosynthesis > glutamate family > glutamate-derived amino acids > gamma-aminobutyrate (GABA) > glutamate decarboxylase (3)

Amino acid metabolism > biosynthesis > glutamate family > glutamate-derived amino acids > gamma-aminobutyrate (GABA) > glutamate decarboxylase (3):
- p5.00_sc00133_p0062
- p5.00_sc00066_p0022
- p5.00_sc00004_p0309
